Selenocompound metabolism in Jutongia huaianensis
Subsystem of 2763668.3 (emmamglass/ProbioticsAndWomensHealth), a genome-scale metabolic model of Jutongia huaianensis. It holds 6 reactions and 24 genes.
The model file names no subsystems; reactions are grouped by the subsystem or pathway that their identifiers have in BiGG, VMH, KEGG or MetaCyc, so a group may be only a fragment of its pathway.
Identifiers like maqu:Maq22A_c18930 are KEGG genes, often of other species, which seem to stand in for this genome's matching genes.

reaction | equation | compartment | EC | gene rule | PMID
ATP:selenate adenylyltransferase | Selenate + ATP ⇌ Adenylylselenate + PPi | cytosol | 2.7.7.4 | maqu:Maq22A_c18930 or blab:EYS05_06465 or tmo:TMO_0687 or dvn:HQ394_03370 or adh:CK627_22275 or age:AA314_06455 or pcay:FRD00_13355 or cls:CXIVA_15150 or brk:CWS35_01960 or ere:EUBREC_2470 or bju:BJ6T_83700 or ehl:EHLA_0131 or gdj:Gdia_3126 | -
Hydrogen selenide:NADP+ oxidoreductase | Selenite + 3 NADPH + 4 H+ ⇌ Selenide + 3 H2O + 3 NADP | cytosol | 1.8.1.-, 1.8.1.9 | bge:BC1002_4916 or era:ERE_22020 or chy:CHY_0560 or lua:D4A81_12090 or tfa:BW733_11380 | -
methaneselenol:NADP+ oxidoreductase | Methylselenic acid + 2 NADPH + 3 H+ ⇌ Methaneselenol + 2 H2O + 2 NADP | cytosol | 1.8.1.9 | bge:BC1002_4916 or era:ERE_22020 or chy:CHY_0560 or lua:D4A81_12090 or tfa:BW733_11380 | -
O-phosphorylhomoserine phosphate-lyase (adding selenocysteine) | Selenocysteine + O-Phosphorylhomoserine ⇌ Selenocystathionine + Phosphate | cytosol | 2.5.1.48 | mcb:Mycch_4083 | -
Selenocystathionine L-homocysteine-lyase (deaminating) | H2O + Selenocystathionine ⇌ NH3 + Pyruvate + Selenohomocysteine | cytosol | 4.4.1.8 | coo:CCU_23510 | -
5-methyltetrahydropteroyltri-L-glutamate:L-selenohomocysteine Se-methyltransferase | Selenohomocysteine + 5-Methyltetrahydropteroyltri-L-glutamate ⇌ Selenomethionine + Tetrahydropteroyltri-L-glutamate | cytosol | 2.1.1.13, 2.1.1.14 | mdv:C5Q96_04860 or eel:EUBELI_20097 or anr:Ana3638_11505 or coo:CCU_21400 | -